# Protein biosynthesis > ribosome biogenesis > large ribosomal subunit (LSU) > LSU proteome > component RPP3

Organism: Ananas comosus
Source: MapMan bin assignment (PLAZA 5.0)

Genes assigned to this bin (2):
- Aco026142
- LOC109723617 (60S acidic ribosomal protein P3-like)

Identifier: 17.1.2.1.48
Parent bin: Protein biosynthesis > ribosome biogenesis > large ribosomal subunit (LSU) > LSU proteome
